Companilactobacillus farciminis KCTC 3681 = DSM 20184
=====================================================

Carbohydrate-active enzymes of this genome, by CAZy family (locus or protein name [GenBank protein]).
Taxonomy ID: 936140
Lineage: cellular organisms; Bacteria; Bacillati; Bacillota; Bacilli; Lactobacillales; Lactobacillaceae; Companilactobacillus; Companilactobacillus farciminis
Glycoside Hydrolases (GH) in 41 proteins; GlycosylTransferases (GT) in 26 proteins; Carbohydrate Esterases (CE) in 2 proteins; Carbohydrate-Binding Modules (CBM) in 3 proteins

GH1
  LF20184_07455 [ATO46602.1]
  LF20184_07545 [ATO46620.1]
  LF20184_12060 [ATO47440.1]
  LF20184_07475 [ATO46606.1]
  LF20184_06005 [ATO46334.1]
  LF20184_07350 [ATO46583.1]
  LF20184_00860 [ATO45393.1]
  LF20184_07550 [ATO46621.1]
  LF20184_07015 [ATO46522.1]
  LF20184_01730 [ATO45553.1]
  LF20184_11140 [ATO47269.1]
GH3
  LF20184_08760 [ATO46848.1]
GH4
  LF20184_12055 [ATO47439.1]
  LF20184_12010 [ATO47430.1]
  LF20184_06085 [ATO46348.1]
  LF20184_06100 [ATO46351.1]
  LF20184_02410 [ATO45680.1]
GH8
  LF20184_00995 [ATO45419.1]
GH13
  LF20184_05835 [ATO46301.1]
  LF20184_12030 [ATO47434.1]
  LF20184_05830 [ATO46300.1]
  LF20184_05845 [ATO46303.1]
  LF20184_10875 [ATO47217.1]
  LF20184_12095 [ATO47446.1]
GH25
  LF20184_05940 [ATO46321.1]
  LF20184_05920 [ATO46317.1]
  LF20184_04360 [ATO46035.1]
GH32
  LF20184_03220 [ATO45829.1]
GH65
  LF20184_01575 [ATO45524.1]
  LF20184_05875 [ATO46308.1]
  LF20184_08590 [ATO46818.1]
GH73
  LF20184_03305 [ATO45844.1]
  LF20184_02230 [ATO45646.1]
  LF20184_02885 [ATO45766.1]
GH73+CBM50
  LF20184_04465 [ATO46052.1]
GH78
  LF20184_07040 [ATO46526.1]
GH126
  LF20184_04550 [ATO46065.1]
GH170
  LF20184_06835 [ATO46487.1]
  LF20184_11855 [ATO47402.1]
  LF20184_07530 [ATO46617.1]
GHnc
  LF20184_04310 [ATO46025.1]
GT2
  LF20184_02305 [ATO45660.1]
  LF20184_04530 [ATO46062.1]
  LF20184_02785 [ATO45747.1]
  LF20184_02525 [ATO45700.1]
  LF20184_02540 [ATO45703.1]
  LF20184_05820 [ATO46298.1]
  LF20184_02385 [ATO45676.1]
  LF20184_00990 [ATO45418.1]
  LF20184_00185 [ATO45271.1]
  LF20184_11215 [ATO47284.1]
GT4
  LF20184_02760 [ATO45743.1]
  LF20184_02520 [ATO45699.1]
  LF20184_04005 [ATO45971.1]
  LF20184_02535 [ATO45702.1]
  LF20184_04010 [ATO45972.1]
GT8
  LF20184_02470 [ATO45690.1]
GT14
  LF20184_02515 [ATO45698.1]
GT26
  LF20184_02755 [ATO45742.1]
GT28
  LF20184_07880 [ATO47597.1]
GT51
  LF20184_04915 [ATO46132.1]
  LF20184_00395 [ATO45311.1]
  LF20184_06625 [ATO46451.1]
  LF20184_09335 [ATO46926.1]
GT119
  LF20184_07720 [ATO46655.1]
  LF20184_08010 [ATO46710.1]
GT122
  LF20184_02530 [ATO45701.1]
CE9
  LF20184_11245 [ATO47290.1]
  LF20184_11240 [ATO47289.1]
CBM50
  LF20184_08880 [ATO46870.1]
  LF20184_07090 [ATO46536.1]